8030 (GEMsforTrophicLevels): Transport reactions (part 7 of 22)
Organism: Salmo salar
3911 reactions and 1234 genes.

reaction | equation | compartment | EC | gene rule | PMID
HMR_5316 | isoleucine [extracellular] + Na+ [extracellular] → isoleucine [cytosol] + Na+ [cytosol] | several | - | slc6a15 or LOC106573109 or ENSSSAG00000050977 or LOC106573668 | 12930836, 17322374
HMR_5511 | isoleucine [cytosol] + serine [extracellular] ⇌ isoleucine [extracellular] + serine [cytosol] | several | - | LOC106595801 or LOC106573635 or LOC106560933 | 14770309, 14770310
HMR_5532 | isoleucine [cytosol] + tryptophan [extracellular] ⇌ isoleucine [extracellular] + tryptophan [cytosol] | several | - | LOC106609880 or LOC106595801 or LOC106604636 or LOC106602602 or LOC106573635 or LOC106611642 or LOC106560933 | 14770309, 14770310
HMR_5541 | isoleucine [cytosol] + phenylalanine [extracellular] ⇌ isoleucine [extracellular] + phenylalanine [cytosol] | several | - | LOC106609880 or LOC106595801 or LOC106604636 or LOC106602602 or LOC106573635 or LOC106611642 or LOC106560933 | 14770309, 14770310
HMR_5549 | isoleucine [cytosol] + tyrosine [extracellular] ⇌ isoleucine [extracellular] + tyrosine [cytosol] | several | - | LOC106595801 or LOC106573635 or LOC106560933 | 14770309, 14770310
HMR_5562 | isoleucine [cytosol] + leucine [extracellular] ⇌ isoleucine [extracellular] + leucine [cytosol] | several | - | LOC106595801 or LOC106573635 or LOC106560933 | 14770309, 14770310
HMR_5567 | isoleucine [cytosol] + proline [extracellular] ⇌ isoleucine [extracellular] + proline [cytosol] | several | - | LOC106595801 or LOC106573635 or LOC106560933 | 14770309, 14770310
HMR_5574 | isoleucine [cytosol] + valine [extracellular] ⇌ isoleucine [extracellular] + valine [cytosol] | several | - | LOC106595801 or LOC106573635 or LOC106560933 | 14770309, 14770310
HMR_5576 | isoleucine [cytosol] + threonine [extracellular] ⇌ isoleucine [extracellular] + threonine [cytosol] | several | - | LOC106595801 or LOC106573635 or LOC106560933 | 14770309, 14770310
HMR_5815 | isoleucine [extracellular] + Na+ [extracellular] + serine [cytosol] → isoleucine [cytosol] + Na+ [cytosol] + serine [extracellular] | several | - | LOC106587143 or LOC106562049 | 14770309, 14770310
HMR_5646 | isoleucine [cytosol] + Na+ [extracellular] + serine [extracellular] → isoleucine [extracellular] + Na+ [cytosol] + serine [cytosol] | several | - | LOC106595801 or LOC106573635 or LOC106587143 or LOC106562049 or LOC106560933 | 14770309, 14770310
HMR_5816 | isoleucine [extracellular] + methionine [cytosol] + Na+ [extracellular] → isoleucine [cytosol] + methionine [extracellular] + Na+ [cytosol] | several | - | LOC106587143 or LOC106562049 | 14770309, 14770310
HMR_5661 | isoleucine [cytosol] + methionine [extracellular] + Na+ [extracellular] → isoleucine [extracellular] + methionine [cytosol] + Na+ [cytosol] | several | - | LOC106595801 or LOC106573635 or LOC106587143 or LOC106562049 or LOC106560933 | 14770309, 14770310
HMR_5817 | isoleucine [extracellular] + Na+ [extracellular] + tryptophan [cytosol] → isoleucine [cytosol] + Na+ [cytosol] + tryptophan [extracellular] | several | - | LOC106587143 or LOC106562049 | 14770309, 14770310
HMR_5676 | isoleucine [cytosol] + Na+ [extracellular] + tryptophan [extracellular] → isoleucine [extracellular] + Na+ [cytosol] + tryptophan [cytosol] | several | - | LOC106595801 or LOC106573635 or LOC106587143 or LOC106562049 or LOC106560933 | 14770309, 14770310
HMR_5818 | isoleucine [extracellular] + Na+ [extracellular] + phenylalanine [cytosol] → isoleucine [cytosol] + Na+ [cytosol] + phenylalanine [extracellular] | several | - | LOC106587143 or LOC106562049 | 14770309, 14770310
HMR_5691 | isoleucine [cytosol] + Na+ [extracellular] + phenylalanine [extracellular] → isoleucine [extracellular] + Na+ [cytosol] + phenylalanine [cytosol] | several | - | LOC106587143 or LOC106562049 | 14770309, 14770310
HMR_5819 | isoleucine [extracellular] + Na+ [extracellular] + tyrosine [cytosol] → isoleucine [cytosol] + Na+ [cytosol] + tyrosine [extracellular] | several | - | LOC106587143 or LOC106562049 | 14770309, 14770310
HMR_5706 | isoleucine [cytosol] + Na+ [extracellular] + tyrosine [extracellular] → isoleucine [extracellular] + Na+ [cytosol] + tyrosine [cytosol] | several | - | LOC106587143 or LOC106562049 | 14770309, 14770310
HMR_5821 | isoleucine [extracellular] + leucine [cytosol] + Na+ [extracellular] → isoleucine [cytosol] + leucine [extracellular] + Na+ [cytosol] | several | - | LOC106587143 or LOC106562049 | 14770309, 14770310
HMR_5736 | isoleucine [cytosol] + leucine [extracellular] + Na+ [extracellular] → isoleucine [extracellular] + leucine [cytosol] + Na+ [cytosol] | several | - | LOC106587143 or LOC106562049 | 14770309, 14770310
HMR_5822 | isoleucine [extracellular] + Na+ [extracellular] + proline [cytosol] → isoleucine [cytosol] + Na+ [cytosol] + proline [extracellular] | several | - | LOC106587143 or LOC106562049 | 14770309, 14770310
HMR_5751 | isoleucine [cytosol] + Na+ [extracellular] + proline [extracellular] → isoleucine [extracellular] + Na+ [cytosol] + proline [cytosol] | several | - | LOC106587143 or LOC106562049 | 14770309, 14770310
HMR_5824 | isoleucine [extracellular] + Na+ [extracellular] + valine [cytosol] → isoleucine [cytosol] + Na+ [cytosol] + valine [extracellular] | several | - | LOC106587143 or LOC106562049 | 14770309, 14770310
HMR_5781 | isoleucine [cytosol] + Na+ [extracellular] + valine [extracellular] → isoleucine [extracellular] + Na+ [cytosol] + valine [cytosol] | several | - | LOC106587143 or LOC106562049 | 14770309, 14770310
HMR_5825 | isoleucine [extracellular] + Na+ [extracellular] + threonine [cytosol] → isoleucine [cytosol] + Na+ [cytosol] + threonine [extracellular] | several | - | LOC106587143 or LOC106562049 | 14770309, 14770310
HMR_5796 | isoleucine [cytosol] + Na+ [extracellular] + threonine [extracellular] → isoleucine [extracellular] + Na+ [cytosol] + threonine [cytosol] | several | - | LOC106587143 or LOC106562049 | 14770309, 14770310
HMR_5902 | isoleucine [extracellular] + lysine [cytosol] + Na+ [extracellular] → isoleucine [cytosol] + lysine [extracellular] + Na+ [cytosol] | several | - | LOC106587143 or LOC106562049 | 14770309, 14770310
HMR_5922 | isoleucine [cytosol] + lysine [extracellular] → isoleucine [extracellular] + lysine [cytosol] | several | - | (LOC106587143 or LOC106562049) and slc3a1 and bat1 | 14770309, 14770310
HMR_5904 | isoleucine [extracellular] + Na+ [extracellular] + ornithine [cytosol] → isoleucine [cytosol] + Na+ [cytosol] + ornithine [extracellular] | several | - | LOC106587143 or LOC106562049 | 14770309, 14770310
HMR_5954 | isoleucine [cytosol] + ornithine [extracellular] → isoleucine [extracellular] + ornithine [cytosol] | several | - | (LOC106587143 or LOC106562049) and slc3a1 and bat1 | 14770309, 14770310
HMR_9594 | chloride [extracellular] + isoleucine [extracellular] + 2 Na+ [extracellular] → chloride [cytosol] + isoleucine [cytosol] + 2 Na+ [cytosol] | several | - | LOC106569088 or LOC106599379 | -
HMR_5107 | isoleucine [cytosol] + H+ [inner mitochondria] → H+ [mitochondria] + isoleucine [mitochondria] | several | - | - | -
ILEt5m: Transport of Isoleucine, Mitochondrial | isoleucine [cytosol] ⇌ isoleucine [mitochondria] | several | 1.1.1.42 | - | 11004451
ILEB0AT3tc: Iso-Leucine Transport by B0At3 | chloride [extracellular] + isoleucine [extracellular] + Na+ [extracellular] → chloride [cytosol] + isoleucine [cytosol] + Na+ [cytosol] | several | - | (ENSSSAG00000066370 or tmm27) and ENSSSAG00000050802 | -
HMR_5854 | Na+ [extracellular] + ornithine [cytosol] + tryptophan [extracellular] → Na+ [cytosol] + ornithine [extracellular] + tryptophan [cytosol] | several | - | LOC106587143 or LOC106562049 | 14770309, 14770310
HMR_5942 | ornithine [extracellular] + serine [cytosol] → ornithine [cytosol] + serine [extracellular] | several | - | (LOC106587143 or LOC106562049) and slc3a1 and bat1 | 14770309, 14770310
HMR_5859 | Na+ [extracellular] + ornithine [cytosol] + phenylalanine [extracellular] → Na+ [cytosol] + ornithine [extracellular] + phenylalanine [cytosol] | several | - | LOC106587143 or LOC106562049 | 14770309, 14770310
HMR_5943 | methionine [cytosol] + ornithine [extracellular] → methionine [extracellular] + ornithine [cytosol] | several | - | (LOC106587143 or LOC106562049) and slc3a1 and bat1 | 14770309, 14770310
HMR_5650 | methionine [extracellular] + Na+ [extracellular] + serine [cytosol] → methionine [cytosol] + Na+ [cytosol] + serine [extracellular] | several | - | LOC106595801 or LOC106573635 or LOC106587143 or LOC106562049 or LOC106560933 | 14770309, 14770310
HMR_5635 | methionine [cytosol] + Na+ [extracellular] + serine [extracellular] → methionine [extracellular] + Na+ [cytosol] + serine [cytosol] | several | - | LOC106595801 or LOC106573635 or LOC106587143 or LOC106562049 or LOC106560933 | 14770309, 14770310
HMR_5651 | methionine [extracellular] + Na+ [extracellular] + tryptophan [cytosol] → methionine [cytosol] + Na+ [cytosol] + tryptophan [extracellular] | several | - | LOC106595801 or LOC106573635 or LOC106587143 or LOC106562049 or LOC106560933 | 14770309, 14770310
HMR_5666 | methionine [cytosol] + Na+ [extracellular] + tryptophan [extracellular] → methionine [extracellular] + Na+ [cytosol] + tryptophan [cytosol] | several | - | LOC106595801 or LOC106573635 or LOC106587143 or LOC106562049 or LOC106560933 | 14770309, 14770310
HMR_5652 | methionine [extracellular] + Na+ [extracellular] + phenylalanine [cytosol] → methionine [cytosol] + Na+ [cytosol] + phenylalanine [extracellular] | several | - | LOC106595801 or LOC106573635 or LOC106587143 or LOC106562049 or LOC106560933 | 14770309, 14770310
HMR_5681 | methionine [cytosol] + Na+ [extracellular] + phenylalanine [extracellular] → methionine [extracellular] + Na+ [cytosol] + phenylalanine [cytosol] | several | - | LOC106587143 or LOC106562049 | 14770309, 14770310
HMR_5653 | methionine [extracellular] + Na+ [extracellular] + tyrosine [cytosol] → methionine [cytosol] + Na+ [cytosol] + tyrosine [extracellular] | several | - | LOC106595801 or LOC106573635 or LOC106587143 or LOC106562049 or LOC106560933 | 14770309, 14770310
HMR_5696 | methionine [cytosol] + Na+ [extracellular] + tyrosine [extracellular] → methionine [extracellular] + Na+ [cytosol] + tyrosine [cytosol] | several | - | LOC106587143 or LOC106562049 | 14770309, 14770310
HMR_5655 | leucine [cytosol] + methionine [extracellular] + Na+ [extracellular] → leucine [extracellular] + methionine [cytosol] + Na+ [cytosol] | several | - | LOC106595801 or LOC106573635 or LOC106587143 or LOC106562049 or LOC106560933 | 14770309, 14770310
HMR_5725 | leucine [extracellular] + Na+ [extracellular] + serine [cytosol] → leucine [cytosol] + Na+ [cytosol] + serine [extracellular] | several | - | LOC106587143 or LOC106562049 | 14770309, 14770310
HMR_5640 | leucine [cytosol] + Na+ [extracellular] + serine [extracellular] → leucine [extracellular] + Na+ [cytosol] + serine [cytosol] | several | - | LOC106595801 or LOC106573635 or LOC106587143 or LOC106562049 or LOC106560933 | 14770309, 14770310
HMR_5726 | leucine [extracellular] + methionine [cytosol] + Na+ [extracellular] → leucine [cytosol] + methionine [extracellular] + Na+ [cytosol] | several | - | LOC106587143 or LOC106562049 | 14770309, 14770310
HMR_5670 | leucine [cytosol] + Na+ [extracellular] + tryptophan [extracellular] → leucine [extracellular] + Na+ [cytosol] + tryptophan [cytosol] | several | - | LOC106595801 or LOC106573635 or LOC106587143 or LOC106562049 or LOC106560933 | 14770309, 14770310
HMR_5727 | leucine [extracellular] + Na+ [extracellular] + tryptophan [cytosol] → leucine [cytosol] + Na+ [cytosol] + tryptophan [extracellular] | several | - | LOC106587143 or LOC106562049 | 14770309, 14770310
HMR_5685 | leucine [cytosol] + Na+ [extracellular] + phenylalanine [extracellular] → leucine [extracellular] + Na+ [cytosol] + phenylalanine [cytosol] | several | - | LOC106587143 or LOC106562049 | 14770309, 14770310
HMR_5728 | leucine [extracellular] + Na+ [extracellular] + phenylalanine [cytosol] → leucine [cytosol] + Na+ [cytosol] + phenylalanine [extracellular] | several | - | LOC106587143 or LOC106562049 | 14770309, 14770310
HMR_5700 | leucine [cytosol] + Na+ [extracellular] + tyrosine [extracellular] → leucine [extracellular] + Na+ [cytosol] + tyrosine [cytosol] | several | - | LOC106587143 or LOC106562049 | 14770309, 14770310
HMR_5729 | leucine [extracellular] + Na+ [extracellular] + tyrosine [cytosol] → leucine [cytosol] + Na+ [cytosol] + tyrosine [extracellular] | several | - | LOC106587143 or LOC106562049 | 14770309, 14770310
HMR_5746 | leucine [cytosol] + Na+ [extracellular] + proline [extracellular] → leucine [extracellular] + Na+ [cytosol] + proline [cytosol] | several | - | LOC106587143 or LOC106562049 | 14770309, 14770310
HMR_5731 | leucine [extracellular] + Na+ [extracellular] + proline [cytosol] → leucine [cytosol] + Na+ [cytosol] + proline [extracellular] | several | - | LOC106587143 or LOC106562049 | 14770309, 14770310
HMR_5776 | leucine [cytosol] + Na+ [extracellular] + valine [extracellular] → leucine [extracellular] + Na+ [cytosol] + valine [cytosol] | several | - | LOC106587143 or LOC106562049 | 14770309, 14770310
HMR_5733 | leucine [extracellular] + Na+ [extracellular] + valine [cytosol] → leucine [cytosol] + Na+ [cytosol] + valine [extracellular] | several | - | LOC106587143 or LOC106562049 | 14770309, 14770310
HMR_5791 | leucine [cytosol] + Na+ [extracellular] + threonine [extracellular] → leucine [extracellular] + Na+ [cytosol] + threonine [cytosol] | several | - | LOC106587143 or LOC106562049 | 14770309, 14770310
HMR_5734 | leucine [extracellular] + Na+ [extracellular] + threonine [cytosol] → leucine [cytosol] + Na+ [cytosol] + threonine [extracellular] | several | - | LOC106587143 or LOC106562049 | 14770309, 14770310
HMR_5916 | leucine [cytosol] + lysine [extracellular] → leucine [extracellular] + lysine [cytosol] | several | - | (LOC106587143 or LOC106562049) and slc3a1 and bat1 | 14770309, 14770310
HMR_5872 | leucine [extracellular] + lysine [cytosol] + Na+ [extracellular] → leucine [cytosol] + lysine [extracellular] + Na+ [cytosol] | several | - | LOC106587143 or LOC106562049 | 14770309, 14770310
HMR_5948 | leucine [cytosol] + ornithine [extracellular] → leucine [extracellular] + ornithine [cytosol] | several | - | (LOC106587143 or LOC106562049) and slc3a1 and bat1 | 14770309, 14770310
HMR_5874 | leucine [extracellular] + Na+ [extracellular] + ornithine [cytosol] → leucine [cytosol] + Na+ [cytosol] + ornithine [extracellular] | several | - | LOC106587143 or LOC106562049 | 14770309, 14770310
HMR_5109 | leucine [cytosol] + H+ [inner mitochondria] → H+ [mitochondria] + leucine [mitochondria] | several | - | - | -
LEUt5m: Transport of L-Leucine, Mitochondrial | leucine [cytosol] ⇌ leucine [mitochondria] | several | 1.1.1.28 | - | 11004451
34DHPHELAT1tc: Transport of 3, 4-Dihydroxy-L-Phenylalanine by Lat1 in Association with 4F2Hc, Across the Apical Surface of the Membranes | L-dopa [extracellular] + leucine [cytosol] → L-dopa [cytosol] + leucine [extracellular] | several | - | (LOC106595801 or LOC106573635 or LOC106560933) and (slc3a2a or LOC106563500 or LOC106578137 or slc3a2b) | 19035290, 12634921, 11901210
HMR_8081 | L-dopa [cytosol] ⇌ L-dopa [extracellular] | several | - | slc16a10 or ENSSSAG00000074142 | -
HMR_9595 | chloride [extracellular] + leucine [extracellular] + 2 Na+ [extracellular] → chloride [cytosol] + leucine [cytosol] + 2 Na+ [cytosol] | several | - | LOC106569088 or LOC106599379 | -
CYSTLEUrBATtc: Transport of L-Cystine in Exchange of L-Leucine by B0, +At Transporter | cystine [extracellular] + leucine [cytosol] → cystine [cytosol] + leucine [extracellular] | several | - | slc3a1 and bat1 | 10958334, 19184091, 18195088, 11546643
LKYNRtr3: Transport of L-Kynurenine | leucine [cytosol] + kynurenine [extracellular] ⇌ kynurenine [cytosol] + leucine [extracellular] | several | 5.1.3.1 | ENSSSAG00000004460 or ENSSSAG00000004465 or ENSSSAG00000004472 or slc43a1a or LOC106611663 or LOC123742427 | -
LKYNRtr: Transport of L-Kynurenine | kynurenine [extracellular] ⇌ kynurenine [cytosol] | several | - | LOC106604056 or ENSSSAG00000004460 or ENSSSAG00000004465 or ENSSSAG00000004472 or LOC106563908 or slc43a1a or LOC106612657 or LOC106580788 or LOC106611663 or LOC123742427 | -
LKYNRtr2: Transport of L-Kynurenine | phenylalanine [cytosol] + kynurenine [extracellular] ⇌ kynurenine [cytosol] + phenylalanine [extracellular] | several | - | LOC106577803 or slc7a8a or LOC106569428 or ENSSSAG00000071560 | -
HMR_5082 | phenylalanine [cytosol] ⇌ phenylalanine [extracellular] | several | - | ((LOC106577803 or slc7a8a or LOC106569428 or ENSSSAG00000071560) and (slc3a2a or LOC106563500 or LOC106578137 or slc3a2b)) or ENSSSAG00000001239 or LOC106604056 or ENSSSAG00000004460 or ENSSSAG00000004465 or ENSSSAG00000004472 or LOC106563908 or LOC106608835 or LOC106595801 or ENSSSAG00000038423 or LOC106563685 or ENSSSAG00000040683 or LOC106573635 or slc43a1a or LOC106612256 or LOC106612657 or LOC106581541 or LOC106604190 or ENSSSAG00000066369 or LOC106602957 or slc16a10 or LOC106580788 or LOC106560933 or ENSSSAG00000074142 or LOC106611663 or slc7a2 or LOC123742427 | 12930836, 16288981, 911815, 10049700, 10574970, 11389679, 11557028, 11564694, 12824232, 14574404
HMR_5319 | Na+ [extracellular] + phenylalanine [extracellular] → Na+ [cytosol] + phenylalanine [cytosol] | several | - | ENSSSAG00000001239 or s38a2 or LOC106609517 or ENSSSAG00000038423 or LOC106563685 or ENSSSAG00000040683 or ENSSSAG00000050977 or LOC106573668 or ENSSSAG00000051159 or LOC106581541 or LOC106602957 or slc7a2 | -
HMR_5502 | phenylalanine [cytosol] + serine [extracellular] ⇌ phenylalanine [extracellular] + serine [cytosol] | several | - | LOC106595801 or LOC106573635 or LOC106560933 | 14770309, 14770310
HMR_5523 | phenylalanine [cytosol] + tryptophan [extracellular] ⇌ phenylalanine [extracellular] + tryptophan [cytosol] | several | - | LOC106595801 or LOC106573635 or LOC106560933 | 14770309, 14770310
HMR_5533 | phenylalanine [cytosol] + tyrosine [extracellular] ⇌ phenylalanine [extracellular] + tyrosine [cytosol] | several | - | LOC106609880 or LOC106595801 or LOC106604636 or LOC106602602 or LOC106573635 or LOC106611642 or LOC106560933 | 14770309, 14770310
HMR_5536 | phenylalanine [cytosol] + proline [extracellular] ⇌ phenylalanine [extracellular] + proline [cytosol] | several | - | LOC106609880 or LOC106595801 or LOC106604636 or LOC106602602 or LOC106573635 or LOC106611642 or LOC106560933 | 14770309, 14770310
HMR_5538 | phenylalanine [cytosol] + valine [extracellular] ⇌ phenylalanine [extracellular] + valine [cytosol] | several | - | LOC106609880 or LOC106595801 or LOC106604636 or LOC106602602 or LOC106573635 or LOC106611642 or LOC106560933 | 14770309, 14770310
HMR_5539 | phenylalanine [cytosol] + threonine [extracellular] ⇌ phenylalanine [extracellular] + threonine [cytosol] | several | - | LOC106609880 or LOC106595801 or LOC106604636 or LOC106602602 or LOC106573635 or LOC106611642 or LOC106560933 | 14770309, 14770310
HMR_5680 | Na+ [extracellular] + phenylalanine [extracellular] + serine [cytosol] → Na+ [cytosol] + phenylalanine [cytosol] + serine [extracellular] | several | - | LOC106587143 or LOC106562049 | 14770309, 14770310
HMR_5637 | Na+ [extracellular] + phenylalanine [cytosol] + serine [extracellular] → Na+ [cytosol] + phenylalanine [extracellular] + serine [cytosol] | several | - | LOC106595801 or LOC106573635 or LOC106587143 or LOC106562049 or LOC106560933 | 14770309, 14770310
HMR_5682 | Na+ [extracellular] + phenylalanine [extracellular] + tryptophan [cytosol] → Na+ [cytosol] + phenylalanine [cytosol] + tryptophan [extracellular] | several | - | LOC106587143 or LOC106562049 | 14770309, 14770310
HMR_5667 | Na+ [extracellular] + phenylalanine [cytosol] + tryptophan [extracellular] → Na+ [cytosol] + phenylalanine [extracellular] + tryptophan [cytosol] | several | - | LOC106595801 or LOC106573635 or LOC106587143 or LOC106562049 or LOC106560933 | 14770309, 14770310
HMR_5683 | Na+ [extracellular] + phenylalanine [extracellular] + tyrosine [cytosol] → Na+ [cytosol] + phenylalanine [cytosol] + tyrosine [extracellular] | several | - | LOC106587143 or LOC106562049 | 14770309, 14770310
HMR_5698 | Na+ [extracellular] + phenylalanine [cytosol] + tyrosine [extracellular] → Na+ [cytosol] + phenylalanine [extracellular] + tyrosine [cytosol] | several | - | LOC106587143 or LOC106562049 | 14770309, 14770310
HMR_5686 | Na+ [extracellular] + phenylalanine [extracellular] + proline [cytosol] → Na+ [cytosol] + phenylalanine [cytosol] + proline [extracellular] | several | - | LOC106587143 or LOC106562049 | 14770309, 14770310
HMR_5743 | Na+ [extracellular] + phenylalanine [cytosol] + proline [extracellular] → Na+ [cytosol] + phenylalanine [extracellular] + proline [cytosol] | several | - | LOC106587143 or LOC106562049 | 14770309, 14770310
HMR_5688 | Na+ [extracellular] + phenylalanine [extracellular] + valine [cytosol] → Na+ [cytosol] + phenylalanine [cytosol] + valine [extracellular] | several | - | LOC106587143 or LOC106562049 | 14770309, 14770310
HMR_5773 | Na+ [extracellular] + phenylalanine [cytosol] + valine [extracellular] → Na+ [cytosol] + phenylalanine [extracellular] + valine [cytosol] | several | - | LOC106587143 or LOC106562049 | 14770309, 14770310
HMR_5689 | Na+ [extracellular] + phenylalanine [extracellular] + threonine [cytosol] → Na+ [cytosol] + phenylalanine [cytosol] + threonine [extracellular] | several | - | LOC106587143 or LOC106562049 | 14770309, 14770310
HMR_5788 | Na+ [extracellular] + phenylalanine [cytosol] + threonine [extracellular] → Na+ [cytosol] + phenylalanine [extracellular] + threonine [cytosol] | several | - | LOC106587143 or LOC106562049 | 14770309, 14770310
HMR_5857 | lysine [cytosol] + Na+ [extracellular] + phenylalanine [extracellular] → lysine [extracellular] + Na+ [cytosol] + phenylalanine [cytosol] | several | - | LOC106587143 or LOC106562049 | 14770309, 14770310
HMR_5910 | lysine [extracellular] + serine [cytosol] → lysine [cytosol] + serine [extracellular] | several | - | (LOC106587143 or LOC106562049) and slc3a1 and bat1 | 14770309, 14770310
HMR_5842 | lysine [cytosol] + Na+ [extracellular] + serine [extracellular] → lysine [extracellular] + Na+ [cytosol] + serine [cytosol] | several | - | LOC106608835 or slc3a1 or LOC106587143 or ENSSSAG00000066369 or LOC106562049 | 14770309, 14770310
HMR_5911 | lysine [extracellular] + methionine [cytosol] → lysine [cytosol] + methionine [extracellular] | several | - | (LOC106587143 or LOC106562049) and slc3a1 and bat1 | 14770309, 14770310
HMR_5847 | lysine [cytosol] + methionine [extracellular] + Na+ [extracellular] → lysine [extracellular] + methionine [cytosol] + Na+ [cytosol] | several | - | LOC106587143 or LOC106562049 | 14770309, 14770310
HMR_5912 | lysine [extracellular] + tryptophan [cytosol] → lysine [cytosol] + tryptophan [extracellular] | several | - | (LOC106587143 or LOC106562049) and slc3a1 and bat1 | 14770309, 14770310
HMR_5852 | lysine [cytosol] + Na+ [extracellular] + tryptophan [extracellular] → lysine [extracellular] + Na+ [cytosol] + tryptophan [cytosol] | several | - | LOC106587143 or LOC106562049 | 14770309, 14770310
HMR_5913 | lysine [extracellular] + phenylalanine [cytosol] → lysine [cytosol] + phenylalanine [extracellular] | several | - | (LOC106587143 or LOC106562049) and slc3a1 and bat1 | 14770309, 14770310
HMR_5862 | lysine [cytosol] + Na+ [extracellular] + tyrosine [extracellular] → lysine [extracellular] + Na+ [cytosol] + tyrosine [cytosol] | several | - | LOC106587143 or LOC106562049 | 14770309, 14770310
HMR_5914 | lysine [extracellular] + tyrosine [cytosol] → lysine [cytosol] + tyrosine [extracellular] | several | - | (LOC106587143 or LOC106562049) and slc3a1 and bat1 | 14770309, 14770310
HMR_5877 | lysine [cytosol] + Na+ [extracellular] + proline [extracellular] → lysine [extracellular] + Na+ [cytosol] + proline [cytosol] | several | - | LOC106587143 or LOC106562049 | 14770309, 14770310
HMR_5917 | lysine [extracellular] + proline [cytosol] → lysine [cytosol] + proline [extracellular] | several | - | (LOC106587143 or LOC106562049) and slc3a1 and bat1 | 14770309, 14770310
HMR_5887 | lysine [cytosol] + Na+ [extracellular] + valine [extracellular] → lysine [extracellular] + Na+ [cytosol] + valine [cytosol] | several | - | LOC106587143 or LOC106562049 | 14770309, 14770310
HMR_5919 | lysine [extracellular] + valine [cytosol] → lysine [cytosol] + valine [extracellular] | several | - | (LOC106587143 or LOC106562049) and slc3a1 and bat1 | 14770309, 14770310
HMR_5892 | lysine [cytosol] + Na+ [extracellular] + threonine [extracellular] → lysine [extracellular] + Na+ [cytosol] + threonine [cytosol] | several | - | LOC106587143 or LOC106562049 | 14770309, 14770310
HMR_5920 | lysine [extracellular] + threonine [cytosol] → lysine [cytosol] + threonine [extracellular] | several | - | (LOC106587143 or LOC106562049) and slc3a1 and bat1 | 14770309, 14770310
HMR_6302 | lysine [cytosol] + ornithine [mitochondria] + H+ [inner mitochondria] → H+ [mitochondria] + lysine [mitochondria] + ornithine [cytosol] | several | - | slc25a15b or slc25a15a | 14598172
HMR_6301 | lysine [mitochondria] + ornithine [cytosol] + H+ [inner mitochondria] → H+ [mitochondria] + lysine [cytosol] + ornithine [mitochondria] | several | - | slc25a15b or slc25a15a | 14598172
HMR_8016 | lysine [cytosol] → lysine [peroxisome] | several | - | - | -
HMR_8918 | lysine [cytosol] ⇌ lysine [nucleus] | several | - | - | -
HMR_6318 | citrulline [cytosol] + H+ [cytosol] + ornithine [mitochondria] → citrulline [mitochondria] + H+ [mitochondria] + ornithine [cytosol] | several | - | slc25a15b or slc25a15a | 14598172
HMR_6317 | citrulline [mitochondria] + ornithine [cytosol] + H+ [inner mitochondria] → citrulline [cytosol] + H+ [mitochondria] + ornithine [mitochondria] | several | - | slc25a15b or slc25a15a | 14598172
HMR_7759 | citrulline [cytosol] ⇌ citrulline [Golgi apparatus] | several | - | ENSSSAG00000069008 or ENSSSAG00000072211 or ENSSSAG00000076061 or ENSSSAG00000080797 | -
CITRtm: Citrulline Mitochondrial Transport via Proton Antiport | citrulline [mitochondria] ⇌ citrulline [cytosol] | several | 3.2.1.14 | slc25a15b or slc25a15a | 14598172
HMR_6327 | citrulline [mitochondria] + H+ [inner mitochondria] → citrulline [cytosol] + H+ [mitochondria] | several | - | slc25a15b or slc25a15a | 14598172, 8132483
HMR_5864 | Na+ [extracellular] + ornithine [cytosol] + tyrosine [extracellular] → Na+ [cytosol] + ornithine [extracellular] + tyrosine [cytosol] | several | - | LOC106587143 or LOC106562049 | 14770309, 14770310
HMR_5944 | ornithine [extracellular] + tryptophan [cytosol] → ornithine [cytosol] + tryptophan [extracellular] | several | - | (LOC106587143 or LOC106562049) and slc3a1 and bat1 | 14770309, 14770310
HMR_5879 | Na+ [extracellular] + ornithine [cytosol] + proline [extracellular] → Na+ [cytosol] + ornithine [extracellular] + proline [cytosol] | several | - | LOC106587143 or LOC106562049 | 14770309, 14770310
HMR_5945 | ornithine [extracellular] + phenylalanine [cytosol] → ornithine [cytosol] + phenylalanine [extracellular] | several | - | (LOC106587143 or LOC106562049) and slc3a1 and bat1 | 14770309, 14770310
HMR_5889 | Na+ [extracellular] + ornithine [cytosol] + valine [extracellular] → Na+ [cytosol] + ornithine [extracellular] + valine [cytosol] | several | - | LOC106587143 or LOC106562049 | 14770309, 14770310
HMR_5946 | ornithine [extracellular] + tyrosine [cytosol] → ornithine [cytosol] + tyrosine [extracellular] | several | - | (LOC106587143 or LOC106562049) and slc3a1 and bat1 | 14770309, 14770310
HMR_5894 | Na+ [extracellular] + ornithine [cytosol] + threonine [extracellular] → Na+ [cytosol] + ornithine [extracellular] + threonine [cytosol] | several | - | LOC106587143 or LOC106562049 | 14770309, 14770310
HMR_5949 | ornithine [extracellular] + proline [cytosol] → ornithine [cytosol] + proline [extracellular] | several | - | (LOC106587143 or LOC106562049) and slc3a1 and bat1 | 14770309, 14770310
HMR_5527 | proline [cytosol] + tryptophan [extracellular] ⇌ proline [extracellular] + tryptophan [cytosol] | several | - | LOC106609880 or LOC106595801 or LOC106604636 or LOC106602602 or LOC106573635 or LOC106611642 or LOC106560933 | 14770309, 14770310
HMR_5544 | proline [cytosol] + tyrosine [extracellular] ⇌ proline [extracellular] + tyrosine [cytosol] | several | - | LOC106595801 or LOC106573635 or LOC106560933 | 14770309, 14770310
HMR_5564 | proline [cytosol] + valine [extracellular] ⇌ proline [extracellular] + valine [cytosol] | several | - | LOC106595801 or LOC106573635 or LOC106560933 | 14770309, 14770310
HMR_5565 | proline [cytosol] + threonine [extracellular] ⇌ proline [extracellular] + threonine [cytosol] | several | - | LOC106595801 or LOC106573635 or LOC106560933 | 14770309, 14770310
HMR_5740 | Na+ [extracellular] + proline [extracellular] + serine [cytosol] → Na+ [cytosol] + proline [cytosol] + serine [extracellular] | several | - | LOC106587143 or LOC106562049 | 14770309, 14770310
HMR_5641 | Na+ [extracellular] + proline [cytosol] + serine [extracellular] → Na+ [cytosol] + proline [extracellular] + serine [cytosol] | several | - | LOC106595801 or LOC106573635 or LOC106587143 or LOC106562049 or LOC106560933 | 14770309, 14770310
HMR_5741 | methionine [cytosol] + Na+ [extracellular] + proline [extracellular] → methionine [extracellular] + Na+ [cytosol] + proline [cytosol] | several | - | LOC106587143 or LOC106562049 | 14770309, 14770310
HMR_5656 | methionine [extracellular] + Na+ [extracellular] + proline [cytosol] → methionine [cytosol] + Na+ [cytosol] + proline [extracellular] | several | - | LOC106595801 or LOC106573635 or LOC106587143 or LOC106562049 or LOC106560933 | 14770309, 14770310
HMR_5771 | methionine [cytosol] + Na+ [extracellular] + valine [extracellular] → methionine [extracellular] + Na+ [cytosol] + valine [cytosol] | several | - | LOC106587143 or LOC106562049 | 14770309, 14770310
HMR_5658 | methionine [extracellular] + Na+ [extracellular] + valine [cytosol] → methionine [cytosol] + Na+ [cytosol] + valine [extracellular] | several | - | LOC106595801 or LOC106573635 or LOC106587143 or LOC106562049 or LOC106560933 | 14770309, 14770310
HMR_5786 | methionine [cytosol] + Na+ [extracellular] + threonine [extracellular] → methionine [extracellular] + Na+ [cytosol] + threonine [cytosol] | several | - | LOC106587143 or LOC106562049 | 14770309, 14770310
HMR_5659 | methionine [extracellular] + Na+ [extracellular] + threonine [cytosol] → methionine [cytosol] + Na+ [cytosol] + threonine [extracellular] | several | - | LOC106595801 or LOC106573635 or LOC106587143 or LOC106562049 or LOC106560933 | 14770309, 14770310
HMR_5112 | methionine [cytosol] → methionine [mitochondria] | several | - | - | 911815, 12930836, 16288981
HMR_5091 | threonine [extracellular] → threonine [cytosol] | several | - | ((LOC106577803 or slc7a8a or LOC106569428 or ENSSSAG00000071560) and (slc3a2a or LOC106563500 or LOC106578137 or slc3a2b)) or ENSSSAG00000001239 or LOC106604056 or ENSSSAG00000004460 or ENSSSAG00000004465 or ENSSSAG00000004472 or LOC106563908 or LOC106608835 or LOC106595801 or ENSSSAG00000038423 or LOC106563685 or ENSSSAG00000040683 or ENSSSAG00000041465 or ENSSSAG00000044448 or LOC106573635 or ENSSSAG00000054603 or slc43a1a or LOC106612256 or LOC106612657 or LOC106581541 or LOC106604190 or ENSSSAG00000066368 or ENSSSAG00000066369 or LOC106602957 or LOC106580788 or LOC106560933 or LOC106611663 or slc7a2 or LOC123742427 | 12930836, 16288981, 911815, 10049700, 10574970, 11389679, 11557028, 11564694, 12824232, 14574404
HMR_5509 | serine [cytosol] + threonine [extracellular] ⇌ serine [extracellular] + threonine [cytosol] | several | - | LOC106595801 or LOC106573635 or LOC106560933 | 14770309, 14770310
HMR_5079 | serine [extracellular] → serine [cytosol] | several | - | ((LOC106577803 or slc7a8a or LOC106569428 or ENSSSAG00000071560) and (slc3a2a or LOC106563500 or LOC106578137 or slc3a2b)) or ENSSSAG00000001239 or LOC106604056 or ENSSSAG00000004460 or ENSSSAG00000004465 or ENSSSAG00000004472 or LOC106563908 or LOC106608835 or LOC106595801 or ENSSSAG00000038423 or LOC106563685 or ENSSSAG00000040683 or ENSSSAG00000041465 or ENSSSAG00000044448 or LOC106573635 or ENSSSAG00000054603 or slc43a1a or LOC106612256 or LOC106612657 or LOC106581541 or LOC106604190 or ENSSSAG00000066368 or ENSSSAG00000066369 or LOC106602957 or LOC106580788 or LOC106560933 or LOC106611663 or slc7a2 or LOC123742427 | 12930836, 16288981, 911815, 10049700, 10574970, 11389679, 11557028, 11564694, 12824232, 14574404
HMR_5501 | serine [cytosol] + tryptophan [extracellular] ⇌ serine [extracellular] + tryptophan [cytosol] | several | - | LOC106595801 or LOC106573635 or LOC106560933 | 14770309, 14770310
HMR_5503 | serine [cytosol] + tyrosine [extracellular] ⇌ serine [extracellular] + tyrosine [cytosol] | several | - | LOC106595801 or LOC106573635 or LOC106560933 | 14770309, 14770310
HMR_5508 | serine [cytosol] + valine [extracellular] ⇌ serine [extracellular] + valine [cytosol] | several | - | LOC106595801 or LOC106573635 or LOC106560933 | 14770309, 14770310
HMR_5636 | Na+ [extracellular] + serine [extracellular] + tryptophan [cytosol] → Na+ [cytosol] + serine [cytosol] + tryptophan [extracellular] | several | - | LOC106595801 or LOC106573635 or LOC106587143 or LOC106562049 or LOC106560933 | 14770309, 14770310
HMR_5665 | Na+ [extracellular] + serine [cytosol] + tryptophan [extracellular] → Na+ [cytosol] + serine [extracellular] + tryptophan [cytosol] | several | - | LOC106595801 or LOC106573635 or LOC106587143 or LOC106562049 or LOC106560933 | 14770309, 14770310
HMR_5638 | Na+ [extracellular] + serine [extracellular] + tyrosine [cytosol] → Na+ [cytosol] + serine [cytosol] + tyrosine [extracellular] | several | - | LOC106595801 or LOC106573635 or LOC106587143 or LOC106562049 or LOC106560933 | 14770309, 14770310
HMR_5695 | Na+ [extracellular] + serine [cytosol] + tyrosine [extracellular] → Na+ [cytosol] + serine [extracellular] + tyrosine [cytosol] | several | - | LOC106587143 or LOC106562049 | 14770309, 14770310
HMR_5643 | Na+ [extracellular] + serine [extracellular] + valine [cytosol] → Na+ [cytosol] + serine [cytosol] + valine [extracellular] | several | - | LOC106595801 or LOC106573635 or LOC106587143 or LOC106562049 or LOC106560933 | 14770309, 14770310
HMR_5770 | Na+ [extracellular] + serine [cytosol] + valine [extracellular] → Na+ [cytosol] + serine [extracellular] + valine [cytosol] | several | - | LOC106587143 or LOC106562049 | 14770309, 14770310
HMR_5644 | Na+ [extracellular] + serine [extracellular] + threonine [cytosol] → Na+ [cytosol] + serine [cytosol] + threonine [extracellular] | several | - | LOC106577368 or LOC106562888 or LOC123729257 or LOC106587143 or LOC106562049 | 14770309, 14770310
HMR_5785 | Na+ [extracellular] + serine [cytosol] + threonine [extracellular] → Na+ [cytosol] + serine [extracellular] + threonine [cytosol] | several | - | LOC106577368 or LOC106562888 or LOC123729257 or LOC106587143 or LOC106562049 | 14770309, 14770310
HMR_6374 | H+ [extracellular] + serine [extracellular] → H+ [cytosol] + serine [cytosol] | several | - | slc36a4 or ENSSSAG00000056095 or LOC106612256 or ENSSSAG00000059548 or LOC106604190 or LOC106572220 or si:dkey-126h10.1 | 12748860
HMR_8687 | cystine [extracellular] + serine [cytosol] → cystine [cytosol] + serine [extracellular] | several | - | (LOC106587143 or LOC106562049) and slc3a1 and bat1 | -
HMR_6375 | Na+ [extracellular] + serine [extracellular] → Na+ [cytosol] + serine [cytosol] | several | - | slc6a15 or s38a2 or LOC106609517 or LOC106573109 or ENSSSAG00000050977 or LOC106573668 or ENSSSAG00000051159 | 12845534, 10823827, 11452978, 15632147
HMR_5114 | serine [cytosol] → serine [mitochondria] | several | - | ENSSSAG00000042262 or LOC106604208 or ENSSSAG00000069008 or ENSSSAG00000072211 or ENSSSAG00000076061 or ENSSSAG00000080797 | 30442778
HMR_4468 | serine [cytosol] ⇌ serine [peroxisome] | several | - | - | -
HMR_6381 | H+ [cytosol] + Na+ [extracellular] + serine [extracellular] → H+ [extracellular] + Na+ [cytosol] + serine [cytosol] | several | - | s38a2 or LOC106609517 or ENSSSAG00000051159 or LOC106572384 or s38a3 | 12845534
HMR_8735 | H+ [cytosol] + 2 Na+ [extracellular] + serine [extracellular] → H+ [extracellular] + 2 Na+ [cytosol] + serine [cytosol] | several | - | LOC106572384 or s38a3 | -
HMR_9600 | chloride [extracellular] + 2 Na+ [extracellular] + serine [extracellular] → chloride [cytosol] + 2 Na+ [cytosol] + serine [cytosol] | several | - | LOC106569088 or LOC106599379 | -
SERB0AT3tc: Serine Transport by B0At3 | chloride [extracellular] + Na+ [extracellular] + serine [extracellular] → chloride [cytosol] + Na+ [cytosol] + serine [cytosol] | several | - | (ENSSSAG00000066370 or tmm27) and ENSSSAG00000050802 | -
HMR_5530 | threonine [cytosol] + tryptophan [extracellular] ⇌ threonine [extracellular] + tryptophan [cytosol] | several | - | LOC106609880 or LOC106595801 or LOC106604636 or LOC106602602 or LOC106573635 or LOC106611642 or LOC106560933 | 14770309, 14770310
HMR_5326 | Na+ [extracellular] + threonine [extracellular] → Na+ [cytosol] + threonine [cytosol] | several | - | slc6a15 or s38a2 or LOC106609517 or LOC106573109 or ENSSSAG00000051159 | 12845534, 10823827, 11452978, 15632147
HMR_5547 | threonine [cytosol] + tyrosine [extracellular] ⇌ threonine [extracellular] + tyrosine [cytosol] | several | - | LOC106562986 or LOC106595801 or LOC106573635 or LOC106560933 or LOC106568526 or LOC106580514 or ENSSSAG00000078543 | 14770309, 14770310